Organism: Mus musculus
Source: Rat Genome Database disease ontology annotations
Evidence codes: ISO sequence orthology

Genes annotated directly (2):
- Kif5c (kinesin family member 5C): ISO from ClinVar PMID:25741868
- Myh10 (myosin, heavy polypeptide 10, non-muscle): ISO from ClinVar PMID:25741868

Disease: jaw-winking syndrome
A cranial nerve disease characterized by unilateral congenital ptosis and rapid exaggerated elevation of the ptotic lid on moving of the lower jaw.
Identifier: DOID:560
Synonyms: abnormal innervation syndrome of eyelid; familial Marcus-Gunn phenomenon; jaw-blinking; jaw-winking; Marcus-Gunn phenomenon; Marcus-Gunn syndrome
Parent terms: is a ptosis; is a congenital heart disease; is a cranial nerve disease; is a Jaw Abnormalities; is a Abnormal Reflexes
